Alternate Carbon Metabolism in Hydrogenimonas thermophila EP1 55 1
Subsystem of EMBL GEMs Hydrogenimonas thermophila EP1 55 1, a genome-scale metabolic model of Hydrogenimonas thermophila EP1 55 1. It holds 30 reactions and 29 genes.
The model file names no subsystems; reactions are grouped by the subsystem or pathway that their identifiers have in BiGG, VMH, KEGG or MetaCyc, so a group may be only a fragment of its pathway.

1. 5-dehydro-D-gluconate reductase, EC 1.1.1.69
   5-Dehydro-D-gluconate + H+ + NADPH <=> D-Gluconate + NADP+  (cytosol)
   Genes: WP_092912835.1

2. Arabinose-5-phosphate isomerase, EC 5.3.1.13
   D-Ribulose 5-phosphate <=> D-Arabinose 5-phosphate  (cytosol)
   Genes: WP_092910466.1

3. Alcohol dehydrogenase (methanol), EC 1.1.1.244
   Methanol + NAD+ <=> Formaldehyde + H+ + NADH  (cytosol)

4. Alcohol dehydrogenase (glycerol), EC 1.1.1.72
   D-Glyceraldehyde + H+ + NADH <=> Glycerol + NAD+  (cytosol)
   Genes: WP_092913708.1

5. Alcohol dehydrogenase (butanol), EC 1.1.1, 1.1.1.-
   NAD+ + Butanol <=> Butanal + H+ + NADH  (cytosol)
   Genes: WP_092913708.1

6. Aldehyde dehydrogenase (butanal, NAD)
   Butanal + H2O + NAD+ => Butyrate (n-C4:0) + 2 H+ + NADH  (cytosol)
   Genes: WP_092913035.1

7. Aldehyde dehydrogenase (acetaldehyde, NAD), EC 1.2.1.5
   Acetaldehyde + H2O + NAD+ => Acetate + 2 H+ + NADH  (cytosol)
   Genes: WP_092913035.1

8. L-fucose isomerase, EC 5.3.1.3
   D Arabinose <=> D-Ribulose  (cytosol)
   Genes: WP_092910910.1

9. 3,5-cyclic-nucleotide phosphodiesterase
   H2O + Cyclic diguanosine monophosphate => H+ + 5-Phosphoguanylyl(3->5)guanosine  (cytosol)
   Genes: WP_092910735.1 or WP_092911805.1 or WP_092912084.1 or WP_092912130.1 or WP_092912219.1 or WP_092912308.1 or WP_092912788.1 or WP_092912965.1

10. Beta-fructofuranosidase, EC 3.2.1.26
   H2O + Sucrose 6-phosphate => D-Fructose + D-Glucose 6-phosphate  (cytosol)
   Genes: WP_092911451.1

11. Hexokinase (D-fructose:ATP), EC 2.7.1.4
   ATP + D-Fructose => ADP + D-Fructose 6-phosphate + H+  (cytosol)

12. Mannose-6-phosphate isomerase, EC 5.3.1.8
   D-Mannose 6-phosphate <=> D-Fructose 6-phosphate  (cytosol)
   Genes: WP_092909773.1 or WP_092909788.1 or WP_092912772.1

13. Glycerol-3-phosphate dehydrogenase (NADP), EC 1.1.1.94
   Glycerol 3-phosphate + NADP+ <=> Dihydroxyacetone phosphate + H+ + NADPH  (cytosol)
   Genes: WP_092912010.1

14. Ketoinositol reductase
   Myo-Inositol + NADP+ <=> H+ + NADPH + 2-Inosose  (cytosol)

15. Lactaldehyde dehydrogenase, EC 1.2.1.22
   H2O + L-Lactaldehyde + NAD+ => 2 H+ + L-Lactate + NADH  (cytosol)
   Genes: WP_092913035.1

16. Lacaldehyde reductase (S-propane-1,2-diol forming), EC 1.1.1.77
   H+ + L-Lactaldehyde + NADH <=> (S)-Propane-1,2-diol + NAD+  (cytosol)

17. Phosphoglycolate phosphatase, EC 3.1.3.18
   2-Phosphoglycolate + H2O => Glycolate + Phosphate  (cytosol)
   Genes: WP_092910167.1 or WP_092912327.1

18. Phosphomannomutase, EC 5.4.2.8
   D-Mannose 1-phosphate <=> D-Mannose 6-phosphate  (cytosol)
   Genes: WP_092912301.1

19. Mannose 6-phosphate phosphatase
   H2O + D-Mannose 6-phosphate => D-Mannose + Phosphate  (cytosol)
   Genes: WP_092912500.1

20. Hexokinase (D-mannose:ATP), EC 2.7.1.7
   ATP + D-Mannose => ADP + H+ + D-Mannose 6-phosphate  (cytosol)

21. Phosphopentomutase, EC 5.4.2, 5.4.2.2, 5.4.2.7
   Alpha-D-Ribose 1-phosphate <=> Alpha-D-Ribose 5-phosphate  (cytosol)

22. Sucrose hydrolyzing enzyme, EC 3.2.1.48
   H2O + Sucrose => D-Fructose + D-Glucose  (cytosol)
   Genes: WP_092911451.1

23. UDPglucose 4-epimerase, EC 5.1.3.2
   UDPglucose <=> UDPgalactose  (cytosol)
   Genes: WP_092910234.1 or WP_092910298.1 or WP_092911991.1 or WP_092912758.1

24. Acetate-CoA ligase (ADP-forming), EC 6.2.1.13
   ATP + CoA + Propionate (n-C3:0) => ADP + Phosphate + Propanoyl-CoA  (cytosol)

25. 2-methylcitrate synthase, EC 2.3.3.5
   H2O + Oxaloacetate + Propanoyl-CoA => 2-Methylcitrate + CoA + H+  (cytosol)

26. 2-methylcitrate dehydratase, EC 4.2.1.79
   2-Methylcitrate => Cis-2-Methylaconitate + H2O  (cytosol)

27. 2-methylisocitrate dehydratase, EC 4.2.1.99
   Cis-2-Methylaconitate + H2O <=> Methylisocitrate  (cytosol)
   Genes: WP_092912406.1

28. Methylisocitrate lyase, EC 4.1.3.30
   Methylisocitrate <=> Pyruvate + Succinate  (cytosol)

29. Phosphate acetyltransferase, EC 2.3.1.8
   Phosphate + Propanoyl-CoA => CoA + Propanoyl phosphate  (cytosol)
   Genes: WP_092912736.1

30. Propionate kinase, EC 2.7.2.15
   ADP + Propanoyl phosphate <=> ATP + Propionate (n-C3:0)  (cytosol)
   Genes: WP_092912738.1

Genes: WP_092912835.1, WP_092910466.1, WP_092913708.1, WP_092913035.1, WP_092910910.1, WP_092910735.1, WP_092911805.1, WP_092912084.1, WP_092912130.1, WP_092912219.1, WP_092912308.1, WP_092912788.1, WP_092912965.1, WP_092911451.1, WP_092912010.1, WP_092909773.1, WP_092909788.1, WP_092912772.1, WP_092912406.1, WP_092912500.1, WP_092910167.1, WP_092912327.1, WP_092912301.1, WP_092912738.1, WP_092912736.1, WP_092910234.1, WP_092910298.1, WP_092911991.1, WP_092912758.1